L-serine biosynthesis in Humibacter ginsenosidimutans

Class: Amino-acid biosynthesis. Proteins placed by automatic annotation (unreviewed entries).

Sub-pathway: L-serine from 3-phospho-D-glycerate
Step 1 of 3: phosphoglycerate dehydrogenase (EC 1.1.1.95); 2-oxoglutarate reductase (EC 1.1.1.399). Genes: FPZ11_05060 (A0A5B8M094)
  (2R)-3-phosphoglycerate + NAD(+) = 3-phosphooxypyruvate + NADH + H(+) [RHEA:12641]
  (R)-2-hydroxyglutarate + NAD(+) = 2-oxoglutarate + NADH + H(+) [RHEA:49612]
Step 3 of 3: phosphoserine phosphatase (EC 3.1.3.3). Genes: serB (FPZ11_02135, A0A5B8M1G0)
  O-phospho-D-serine + H2O = D-serine + phosphate [RHEA:24873]
  O-phospho-L-serine + H2O = L-serine + phosphate [RHEA:21208]
